Organism: Phyllostachys edulis
Source: MapMan bin assignment (PLAZA 5.0)

Genes assigned to this bin (3):
- PH02Gene11169
- PH02Gene31315
- PH02Gene42799

MapMan bin: Solute transport > carrier-mediated transport > DMT superfamily > NST-TPT group > nucleotide sugar transporter (UTR7)
Identifier: 24.2.1.1.8
Parent bin: Solute transport > carrier-mediated transport > DMT superfamily > NST-TPT group
